Pyridoxal 5'-phosphate salvage in Plenodomus lingam JN3

Class: Cofactor metabolism. Proteins placed by automatic annotation (unreviewed entries).

Other members. Genes: LEMA_P034550.1 (E4ZRB6)
